jasmonic acid biosynthesis

Organism: Oryza meridionalis
Source: OmeridionalisCyc enzyme list, placed on PMN pathways by enzyme name (computationally predicted pathway/genome database)

Steps:
1. dioxygen + α-linolenate => 13(S)-HPOTE (EC 1.13.11.12; RXN-1321)
   enzyme: linolenate 13S-lipoxygenase, encoded by OMERI05G19370, OMERI02G08280, OMERI02G09450, OMERI12G11200, OMERI03G05680, OMERI03G26990, OMERI08G16780, OMERI04G12710
2. 13(S)-HPOTE => H2O + (9Z,13S,15Z)-12,13-epoxyoctadeca-9,11,15-trienoate (EC 4.2.1.92; RXN1F-19)
   enzyme: allene oxide synthase, encoded by OMERI02G10150, OMERI06G09340, OMERI03G08510, OMERI03G32660, OMERI10G05080, OMERI10G05110
3. (9Z,13S,15Z)-12,13-epoxyoctadeca-9,11,15-trienoate => 12-oxo-cis-10,15-phytodienoate (EC 5.3.99.6; ALLENE-OXIDE-CYCLASE-RXN)
   enzyme: allene oxide cyclase, encoded by OMERI03G20390
4. H+ + NADPH + 12-oxo-cis-10,15-phytodienoate => NADP+ + 3-oxo-2-(cis-2'-pentenyl)-cyclopentane-1-octanoate (EC 1.3.1.42; 12-OXOPHYTODIENOATE-REDUCTASE-RXN)
   enzyme: 12-oxophytodienoate reductase, encoded by OMERI11G15110, OMERI06G08520, OMERI06G08530, OMERI01G14460, OMERI02G20460, OMERI04G12410, OMERI04G12430
5. 3-oxo-2-(cis-2'-pentenyl)-cyclopentane-1-octanoate + coenzyme A + ATP => 3-oxo-2-(cis-2'-pentenyl)-cyclopentane-1-octanoyl-CoA + AMP + diphosphate (EC 6.2.1; RXN-10695)
   enzyme: 3-oxo-2-(2'-[Z]-pentenyl)cyclopentane-1-octanoate CoA ligase, encoded by OMERI03G03860, OMERI07G08690, OMERI07G20170, OMERI02G23110, OMERI08G02640, OMERI01G37720, OMERI10G15060
6. 3-oxo-2-(cis-2'-pentenyl)-cyclopentane-1-octanoyl-CoA + dioxygen => 3-oxo-2-(cis-2'-pentenyl)-cyclopentane-1-(E-octa-2-enoyl)-CoA + hydrogen peroxide (EC 1.3.3.6; RXN-10696)
   enzyme: fatty-acyl coenzyme A oxidase, encoded by OMERI06G00160
7. 3-oxo-2-(cis-2'-pentenyl)-cyclopentane-1-(E-octa-2-enoyl)-CoA + H2O => 3-oxo-2-(cis-2'-pentenyl)-cyclopentane-1-(3R-hydroxyoctanoyl)-CoA (EC 4.2.1.17; RXN-10697)
   no enzyme is linked to this step in the database
8. NAD+ + 3-oxo-2-(cis-2'-pentenyl)-cyclopentane-1-(3R-hydroxyoctanoyl)-CoA => NADH + H+ + 3-oxo-2-(cis-2'-pentenyl)-cyclopentane-1-(3-oxooctanoyl)-CoA (EC 1.1.1.35; RXN-10698)
   no enzyme is linked to this step in the database
9. 3-oxo-2-(cis-2'-pentenyl)-cyclopentane-1-(3-oxooctanoyl)-CoA + coenzyme A => 3-oxo-2-(cis-2'-pentenyl)-cyclopentane-1-hexanoyl-CoA + acetyl-CoA (EC 2.3.1.16; RXN-10699)
   no enzyme is linked to this step in the database
10. 3-oxo-2-(cis-2'-pentenyl)-cyclopentane-1-hexanoyl-CoA + dioxygen => 3-oxo-2-(cis-2'-pentenyl)-cyclopentane-1-(E-hexa-2-enoyl)-CoA + hydrogen peroxide (EC 1.3.3.6; RXN-10706)
   enzyme: fatty-acyl coenzyme A oxidase, encoded by OMERI06G00160
11. 3-oxo-2-(cis-2'-pentenyl)-cyclopentane-1-(E-hexa-2-enoyl)-CoA + H2O => 3-oxo-2-(cis-2'-pentenyl)-cyclopentane-1-(3R-hydroxyhexanoyl)-CoA (EC 4.2.1.17; RXN-10704)
   no enzyme is linked to this step in the database
12. NAD+ + 3-oxo-2-(cis-2'-pentenyl)-cyclopentane-1-(3R-hydroxyhexanoyl)-CoA => NADH + H+ + 3-oxo-2-(cis-2'-pentenyl)-cyclopentane-1-(3-oxohexanoyl)-CoA (EC 1.1.1.35; RXN-10702)
   no enzyme is linked to this step in the database
13. 3-oxo-2-(cis-2'-pentenyl)-cyclopentane-1-(3-oxohexanoyl)-CoA + coenzyme A => 3-oxo-2-(cis-2'-pentenyl)-cyclopentane-1-butanoyl-CoA + acetyl-CoA (EC 2.3.1.16; RXN-10700)
   no enzyme is linked to this step in the database
14. 3-oxo-2-(cis-2'-pentenyl)-cyclopentane-1-butanoyl-CoA + dioxygen => 3-oxo-2-(cis-2'-pentenyl)-cyclopentane-1-(E-buta-2-enoyl)-CoA + hydrogen peroxide (EC 1.3.3.6; RXN-10707)
   no enzyme is linked to this step in the database
15. 3-oxo-2-(cis-2'-pentenyl)-cyclopentane-1-(E-buta-2-enoyl)-CoA + H2O => 3-oxo-2-(cis-2'-pentenyl)-cyclopentane-1-(3R-hydroxybutanoyl)-CoA (EC 4.2.1.17; RXN-10705)
   no enzyme is linked to this step in the database
16. NAD+ + 3-oxo-2-(cis-2'-pentenyl)-cyclopentane-1-(3R-hydroxybutanoyl)-CoA => NADH + H+ + 3-oxo-2-(cis-2'-pentenyl)-cyclopentane-1-(3-oxobutanoyl)-CoA (EC 1.1.1.35; RXN-10703)
   no enzyme is linked to this step in the database
17. 3-oxo-2-(cis-2'-pentenyl)-cyclopentane-1-(3-oxobutanoyl)-CoA + coenzyme A => (+)-7-epi-jasmonoyl-CoA + acetyl-CoA (EC 2.3.1.16; RXN-10701)
   no enzyme is linked to this step in the database
18. (+)-7-epi-jasmonoyl-CoA + H2O => H+ + (+)-7-epi-jasmonate + coenzyme A (EC 3.1.2.20; RXN-10708)
   no enzyme is linked to this step in the database
19. (+)-7-epi-jasmonate <=> (-)-jasmonate (RXN-745; spontaneous)

Genes (30): OMERI05G19370, OMERI02G08280, OMERI02G09450, OMERI12G11200, OMERI03G05680, OMERI03G26990, OMERI08G16780, OMERI04G12710, OMERI02G10150, OMERI06G09340, OMERI03G08510, OMERI03G32660, OMERI10G05080, OMERI10G05110, OMERI03G20390, OMERI11G15110, OMERI06G08520, OMERI06G08530, OMERI01G14460, OMERI02G20460, OMERI04G12410, OMERI04G12430, OMERI03G03860, OMERI07G08690, OMERI07G20170, OMERI02G23110, OMERI08G02640, OMERI01G37720, OMERI10G15060, OMERI06G00160

Identifier: PWY-735
Synonyms: jasmonate biosynthesis
Pathway class: Jasmonate Biosynthesis; Fatty Acid Derivative Biosynthesis
Evidence in the reference record: computational

Summary (from the reference record of this pathway):
Jasmonic acid (JA), its cyclic precursors and derivatives are collectively referred to as jasmonates (JAs). Jasmonates are important intracellular regulators mediating diverse developmental processes, such as seed germination, flower and fruit development, leaf abscission, and senescence [PMID 11607536]. In addition, jasmonates induce plant defense responses against a group of pathogens [PMID 10066616] and mechanical or herbivorous insect-driven wounding [PMID 1594598]. JA biosynthesis starts with the conversion of linolenate to 12-oxo-phytodienoate (OPDA) in the chloroplast, by sequential actions of lipoxygenase (LOX), allene oxide synthase (AOS) and allene oxide cyclase (AOC). OPDA once formed in the chloroplast needs to be transported into the peroxisome where it is reduced by OPDA reductase to give rise to 3-oxo-2(cis-2'-pentenyl)-cyclopentane-1-octanoate (OPC8). OPC8, in its CoA form, is converted to JA by shortening six carbons from the octanoate side chain via three cycles of beta oxidation. The final steps of JA synthesis is catalyzed by three core enzymes of the beta-oxidation cycle, acyl-CoA oxidase (ACX), multifunctional protein containing 2-trans-enoyl-CoA hydratase and 3-hydroxyacyl-CoA dehydrogenase activities, and 3-ketoacyl-CoA thiolase (KAT). JA biosynthesis is regulated at the transcriptional level. Strong correlation of gene expression of the Arabidopsis OPR3 (At2g06050) with 13-LOX (At1g72520, At1g17420), AOC (At3g25780), AOS (At5g42650) and OPCL1 (At1g20510) was reported in [PMID 16963437].
